One subsystem of EMBL GEMs Clostridium citroniae WAL 17108, a genome-scale metabolic model of Clostridium citroniae WAL 17108: 9 reactions and 5 genes.
The model file names no subsystems; reactions are grouped by the subsystem or pathway that their identifiers have in BiGG, VMH, KEGG or MetaCyc, so a group may be only a fragment of its pathway.

1. Murein D,D-carboxypeptidase (murein5p3p) (periplasm), EC 3.4.16.4
   H2O + Two linked disacharide pentapeptide and tripeptide murein units (uncrosslinked, middle of chain) -> D-Alanine + Two linked disacharide tetrapeptide and tripeptide murein units (uncrosslinked, middle of chain)  (periplasm)

2. Murein polymerizing transglycosylase
   2 Undecaprenyl-diphospho-N-acetylmuramoyl-(N-acetylglucosamine)-L-ala-D-glu-meso-2,6-diaminopimeloyl-D-ala-D-ala [cytosol] -> 2 H+ [cytosol] + 2 Undecaprenyl diphosphate [cytosol] + Two linked disacharide pentapeptide murein units (uncrosslinked, middle of chain) [periplasm]
   Genes: WP_007863641.1 or ABID13_RS00070 [WP_007864058_1] or ABID13_RS10175 [WP_040416879_1]

3. Murein crosslinking transpeptidase 1A:(A2pm->D-ala) (periplasm)
   Two linked disacharide pentapeptide murein units (uncrosslinked, middle of chain) -> D-Alanine + Two disacharide linked murein units, pentapeptide crosslinked tetrapeptide (A2pm->D-ala) (middle of chain)  (periplasm)
   Genes: WP_007864746.1 or WP_007870880.1 or ABID13_RS10175 [WP_040416879_1]

4. Murein D,D-carboxypeptidase (murein5px4p) (periplasm), EC 3.4.16.4
   H2O + Two disacharide linked murein units, pentapeptide crosslinked tetrapeptide (A2pm->D-ala) (middle of chain) -> D-Alanine + Two disacharide linked murein units, tetrapeptide corsslinked tetrapeptide (A2pm->D-ala) (middle of chain)  (periplasm)

5. Murein crosslinking transpeptidase 1B:(A2pm->A2pm) (periplasm)
   Two linked disacharide pentapeptide murein units (uncrosslinked, middle of chain) -> D-Alanyl-D-alanine + Two disacharide linked murein units, pentapeptide corsslinked tripeptide (A2pm->A2pm) (middle of chain)  (periplasm)
   Genes: WP_007864746.1 or ABID13_RS10175 [WP_040416879_1]

6. Murein L,D-carboxypeptidase (murein5px3p) (periplasm), EC 3.4.17.13
   H2O + Two disacharide linked murein units, pentapeptide corsslinked tripeptide (A2pm->A2pm) (middle of chain) -> D-Alanyl-D-alanine + Two disacharide linked murein units, tripeptide crosslinked tripeptide (A2pm->A2pm) (middle of chain)  (periplasm)

7. Murein polymerizing transglycosylase 2 (three linked units)
   Undecaprenyl-diphospho-N-acetylmuramoyl-(N-acetylglucosamine)-L-ala-D-glu-meso-2,6-diaminopimeloyl-D-ala-D-ala [cytosol] + Two linked disacharide pentapeptide murein units (uncrosslinked, middle of chain) [periplasm] -> H+ [cytosol] + Undecaprenyl diphosphate [cytosol] + Three linked disacharide pentapeptide murein units (uncrosslinked, middle of chain) [periplasm]
   Genes: ABID13_RS10175 [WP_040416879_1]

8. Murein crosslinking transpeptidase 1A:(A2pm->D-ala) (periplasm)
   Three linked disacharide pentapeptide murein units (uncrosslinked, middle of chain) -> 2 D-Alanine + Three disacharide linked murein units (pentapeptide crosslinked tetrapeptide (A2pm->D-ala) tetrapeptide corsslinked tetrapeptide (A2pm->D-ala)) (middle of chain)  (periplasm)
   Genes: WP_007864746.1 or WP_007870880.1 or ABID13_RS10175 [WP_040416879_1]

9. Murein D,D-carboxypeptidase (murein5px4px4p) (periplasm), EC 3.4.16.4
   H2O + Three disacharide linked murein units (pentapeptide crosslinked tetrapeptide (A2pm->D-ala) tetrapeptide corsslinked tetrapeptide (A2pm->D-ala)) (middle of chain) -> D-Alanine + Three disacharide linked murein units (tetrapeptide crosslinked tetrapeptide (A2pm->D-ala) & tetrapeptide corsslinked tetrapeptide (A2pm->D-ala)) (middle of chain)  (periplasm)

Subsystem: Murein Biosynthesis